Aminoacyl-tRNA synthetases in Eubacterium eligens ATCC 27750

Genome GCF_000146185.1 (Clostridia); 21 of 26 orthologous groups present.

- AlaS, Alanyl-tRNA synthetase (COG0013; EC 6.1.1.7): EUBELI_RS04660 (WP_012739203.1, 880 aa)
  tRNA(Ala) + L-alanine + ATP = L-alanyl-tRNA(Ala) + AMP + diphosphate
- ArgS, Arginyl-tRNA synthetase (COG0018; EC 6.1.1.19): EUBELI_RS02540 (WP_012738775.1, 588 aa)
  tRNA(Arg) + L-arginine + ATP = L-arginyl-tRNA(Arg) + AMP + diphosphate
- AspS, Aspartyl-tRNA synthetase (COG0173; EC 6.1.1.12): EUBELI_RS02145 (WP_012738696.1, 581 aa), EUBELI_RS12335 (WP_012740701.1, 598 aa)
  tRNA(Asp) + L-aspartate + ATP = L-aspartyl-tRNA(Asp) + AMP + diphosphate
- CysS, Cysteinyl-tRNA synthetase (COG0215; EC 6.1.1.16): EUBELI_RS02365 (WP_012738740.1, 472 aa)
  tRNA(Cys) + L-cysteine + ATP = L-cysteinyl-tRNA(Cys) + AMP + diphosphate
- GatA, Asp-tRNAAsn/Glu-tRNAGln amidotransferase A subunit or related amidase (COG0154; EC 6.3.5.7): EUBELI_RS02155 (WP_012738699.1, 481 aa)
  L-glutamyl-tRNA(Gln) + L-glutamine + ATP + H2O = L-glutaminyl-tRNA(Gln) + L-glutamate + ADP + phosphate + H(+)
- GatB, Asp-tRNAAsn/Glu-tRNAGln amidotransferase B subunit (COG0064): EUBELI_RS02160 (WP_012738700.1, 483 aa)
- GatC, Asp-tRNAAsn/Glu-tRNAGln amidotransferase C subunit (COG0721): EUBELI_RS02150 (WP_012738698.1, 98 aa)
- GRS1, Glycyl-tRNA synthetase (COG0423; EC 6.1.1.14): EUBELI_RS06545 (WP_012739580.1, 462 aa)
  tRNA(Gly) + glycine + ATP = glycyl-tRNA(Gly) + AMP + diphosphate
- HisS, Histidyl-tRNA synthetase (COG0124; EC 6.1.1.21): EUBELI_RS02665 (WP_012738801.1, 424 aa)
  tRNA(His) + L-histidine + ATP = L-histidyl-tRNA(His) + AMP + diphosphate + H(+)
- IleS, Isoleucyl-tRNA synthetase (COG0060; EC 6.1.1.5): EUBELI_RS00200 (WP_041688344.1, 1065 aa)
  tRNA(Ile) + L-isoleucine + ATP = L-isoleucyl-tRNA(Ile) + AMP + diphosphate
- LeuS, Leucyl-tRNA synthetase (COG0495; EC 6.1.1.4): EUBELI_RS03260 (WP_041688000.1, 805 aa)
  tRNA(Leu) + L-leucine + ATP = L-leucyl-tRNA(Leu) + AMP + diphosphate
- LysU, Lysyl-tRNA synthetase (class II) (COG1190; EC 6.1.1.6): EUBELI_RS08035 (WP_012739895.1, 534 aa)
  tRNA(Lys) + L-lysine + ATP = L-lysyl-tRNA(Lys) + AMP + diphosphate
- MetG, Methionyl-tRNA synthetase (COG0143; EC 6.1.1.10): EUBELI_RS09760 (WP_012740243.1, 657 aa)
  tRNA(Met) + L-methionine + ATP = L-methionyl-tRNA(Met) + AMP + diphosphate
- PheS, Phenylalanyl-tRNA synthetase alpha subunit (COG0016; EC 6.1.1.20): EUBELI_RS06510 (WP_022099095.1, 339 aa)
  tRNA(Phe) + L-phenylalanine + ATP = L-phenylalanyl-tRNA(Phe) + AMP + diphosphate + H(+)
- PheT, Phenylalanyl-tRNA synthetase beta subunit (COG0072; EC 6.1.1.20): EUBELI_RS06505 (WP_012739572.1, 808 aa)
  tRNA(Phe) + L-phenylalanine + ATP = L-phenylalanyl-tRNA(Phe) + AMP + diphosphate + H(+)
- ProS, Prolyl-tRNA synthetase (COG0442; EC 6.1.1.15): EUBELI_RS00375 (WP_012738349.1, 479 aa)
  tRNA(Pro) + L-proline + ATP = L-prolyl-tRNA(Pro) + AMP + diphosphate
- SerS, Seryl-tRNA synthetase (COG0172; EC 6.1.1.11): EUBELI_RS09880 (WP_012740268.1, 429 aa)
  (1) tRNA(Ser) + L-serine + ATP = L-seryl-tRNA(Ser) + AMP + diphosphate + H(+). (2) tRNA(Sec) + L-serine + ATP = L-seryl-tRNA(Sec) + AMP + diphosphate + H(+)
- TrpS, Tryptophanyl-tRNA synthetase (COG0180; EC 6.1.1.2): EUBELI_RS06480 (WP_012739566.1, 363 aa)
  tRNA(Trp) + L-tryptophan + ATP = L-tryptophyl-tRNA(Trp) + AMP + diphosphate + H(+)
- TyrS, Tyrosyl-tRNA synthetase (COG0162; EC 6.1.1.1): EUBELI_RS05485 (WP_041688109.1, 407 aa)
  tRNA(Tyr) + L-tyrosine + ATP = L-tyrosyl-tRNA(Tyr) + AMP + diphosphate + H(+)
- ThrS, Threonyl-tRNA synthetase (COG0441; EC 6.1.1.3): EUBELI_RS12710 (WP_012740780.1, 591 aa)
  tRNA(Thr) + L-threonine + ATP = L-threonyl-tRNA(Thr) + AMP + diphosphate + H(+)
- ValS, Valyl-tRNA synthetase (COG0525; EC 6.1.1.9): EUBELI_RS06260 (WP_041688143.1, 883 aa)
  tRNA(Val) + L-valine + ATP = L-valyl-tRNA(Val) + AMP + diphosphate
Not found in this genome: AsnS (COG0017), GlyS (COG0751), GlyQ (COG0752), LysS (COG1384), SepRS (COG2024)
